Organism: Xanthomarina spongicola. Proteins placed by automatic annotation (unreviewed entries).

Member: lipid IVA 3-deoxy-D-manno-octulosonic acid transferase (EC 2.4.99.12). Genes: LX78_00693 (A0A316DSH4)
  lipid IVA (E. coli) + CMP-3-deoxy-beta-D-manno-octulosonate = alpha-Kdo-(2->6)-lipid IVA (E. coli) + CMP + H(+) [RHEA:28066]

Pathway: LPS core biosynthesis (bacterial outer membrane biogenesis) in Xanthomarina spongicola.
